Organism: Ascochyta rabiei. Proteins placed by automatic annotation (unreviewed entries).

Sub-pathway: 3,4-dihydroxybenzoate from 3-dehydroquinate
Step 1 of 2: 3-dehydroquinate dehydratase (EC 4.2.1.10). Genes: qutE (ST47_g6367, A0A163CGS5)
  3-dehydroquinate = 3-dehydroshikimate + H2O [RHEA:21096]

Pathway: 3,4-dihydroxybenzoate biosynthesis (aromatic compound metabolism) in Ascochyta rabiei.
